A KEGG organism pathway
Organism: Lichenicola cladoniae (Prokaryotes > Bacteria > Alphaproteobacteria > Lichenicola)
Genes are placed on KEGG's reference pathway by orthology. The organism may not use every step.

Reaction sequence 1 (genes listed for only part of it)
1. Geranylgeranyl diphosphate => Prephytoene diphosphate. 2 Geranylgeranyl diphosphate <=> Diphosphate + Prephytoene diphosphate (R02065, EC 2.5.1.32). Catalysed by 15-cis-phytoene synthase: HN018_10220.
2. Prephytoene diphosphate => 15-cis-Phytoene. Prephytoene diphosphate <=> Diphosphate + 15-cis-Phytoene (R04218, EC 2.5.1.32). Catalysed by 15-cis-phytoene synthase: HN018_10220.
3. 15-cis-Phytoene => 15,9'-dicis-Phytofluene. Reaction R09653. No gene is listed for this step.
4. 15,9'-dicis-Phytofluene => 9,15,9'-tricis-zeta-Carotene. Reaction R09654. No gene is listed for this step.
5. 9,15,9'-tricis-zeta-Carotene => 9,9'-dicis-zeta-Carotene. Reaction R09655. No gene is listed for this step.
6. 9,9'-dicis-zeta-Carotene => 7,9,9'-tricis-Neurosporene. Reaction R09656. No gene is listed for this step.
7. 7,9,9'-tricis-Neurosporene => 7,9,7',9'-tetracis-Lycopene. Reaction R09658. No gene is listed for this step.
8. 7,9,7',9'-tetracis-Lycopene => Lycopene. Reaction R07512. No gene is listed for this step.
9. From the product of step 2: 15-cis-Phytoene => all-trans-Phytofluene. 15-cis-Phytoene + Acceptor <=> all-trans-Phytofluene + Reduced acceptor (R09692, EC 1.3.99.28, 1.3.99.29, 1.3.99.31). Catalysed by phytoene desaturase: crtI (HN018_16740).
10. all-trans-Phytofluene => all-trans-zeta-Carotene. all-trans-Phytofluene + Acceptor <=> all-trans-zeta-Carotene + Reduced acceptor (R04787, EC 1.3.99.28, 1.3.99.29, 1.3.99.31). Catalysed by phytoene desaturase: crtI.
11. all-trans-zeta-Carotene => all-trans-Neurosporene. all-trans-zeta-Carotene + Reduced acceptor + Oxygen <=> all-trans-Neurosporene + 2 H2O + Acceptor (R04798, EC 1.3.99.26, 1.3.99.28, 1.3.99.31). Catalysed by phytoene desaturase: crtI.
12. all-trans-Neurosporene => Lycopene. all-trans-Neurosporene + Reduced acceptor + Oxygen <=> Lycopene + Acceptor + 2 H2O (R04800, EC 1.3.99.26, 1.3.99.31). Catalysed by phytoene desaturase: crtI.

Further reactions
4,4'-Diaponeurosporen-4-al => 4,4'-Diaponeurosporenic acid. 4,4'-Diaponeurosporen-4-al + Reduced acceptor + Oxygen <=> 4,4'-Diaponeurosporenic acid + Acceptor + H2O (R09728, EC 1.2.99.-). Catalysed by diapolycopene oxygenase: crtI (HN018_16745).
Prephytoene diphosphate => 15-cis-Phytoene. Prephytoene diphosphate <=> all-trans-Phytoene + Diphosphate (R07270, EC 2.5.1.32). Catalysed by 15-cis-phytoene synthase: HN018_10220.
4,4'-Diaponeurosporene => 4,4'-Diaponeurosporenic acid. 4,4'-Diaponeurosporene + 3 Reduced acceptor + 3 Oxygen <=> 4,4'-Diaponeurosporenic acid + 3 Acceptor + 4 H2O (R07654). Catalysed by diapolycopene oxygenase: crtI.
4,4'-Diapolycopene => 4,4'-Diapolycopenedial. 4,4'-Diapolycopene + 4 Reduced acceptor + 4 Oxygen <=> 4,4'-Diapolycopenedial + 4 Acceptor + 6 H2O (R09671, EC 1.14.99.44). Catalysed by diapolycopene oxygenase: crtI.

The pathway described above: Carotenoid biosynthesis - Lichenicola cladoniae
KEGG pathway lck00906
Class: Metabolism > Metabolism of terpenoids and polyketides

Modules complete in this genome
Lycopene biosynthesis, geranylgeranyl-PP => lycopene (M00097)
